# Teichoic acid biosynthesis - Streptomyces antimycoticus
KEGG pathway sant00552
Organism: Streptomyces antimycoticus (Prokaryotes > Bacteria > Actinomycetota > Streptomyces)
Derived from the reference map by orthology, which does not show that the pathway is active here.
Only part of this genome's gene assignments is listed here.
Class: Metabolism > Glycan biosynthesis and metabolism

Teichoic acids (TAs) are a class of cell surface glycopolymers found in the cell wall of Gram-positive bacteria. They are anionic polymers consisting of glycerol phosphate (GroP) or ribitol phosphate (RboP) repeat units linked by phosphodiester bonds. There are two types of teichoic acids: wall teichoic acid (WTA), which is attached to peptidoglycan by a disaccharide linkage unit, and lipoteichoic acid (LTA), which is attached to the plasma membrane by the Glc-DAG anchor. The repat units of both WTA and LTA may further be modified by glycosyl residues and/or D-alanine esters, generating structural variations.

Reactions:
  di-trans,poly-cis-Undecaprenyl diphosphate => di-trans,poly-cis-Undecaprenyl phosphate. di-trans,poly-cis-Undecaprenyl diphosphate + H2O <=> di-trans,poly-cis-Undecaprenyl phosphate + Orthophosphate (R05627, EC 3.6.1.27). Catalysed by undecaprenyl-diphosphatase: QR300_07180, QR300_35880, QR300_39675; undecaprenyl-diphosphatase: QR300_20290.
  UDP-N-acetyl-D-glucosamine + di-trans,poly-cis-Undecaprenyl phosphate => N-Acetyl-alpha-D-glucosaminyl-diphospho-ditrans,octacis-undecaprenol. UDP-N-acetyl-D-glucosamine + di-trans,poly-cis-Undecaprenyl phosphate <=> N-Acetyl-alpha-D-glucosaminyl-diphospho-ditrans,octacis-undecaprenol + UMP (R12859, EC 2.7.8.33). Catalysed by UDP-GlcNAc:undecaprenyl-phosphate/decaprenyl-phosphate GlcNAc-1-phosphate transferase: QR300_14935.
